Cornified envelope formation - Oryza sativa japonica (Japanese rice)
KEGG pathway osa04382
Organism: Oryza sativa japonica (Japanese rice) (Eukaryotes > Plants > Monocots > Grass family)
Derived from the reference map by orthology, which does not show that the pathway is active here.
Class: Organismal Systems > Development and regeneration

## Genes
  OsJ_04633 (4326964): long chain base biosynthesis protein 2B [K00654; EC 2.3.1.50]
  OsJ_04634 (4326965): long chain base biosynthesis protein 2C [K00654; EC 2.3.1.50]
  OsJ_04635 (4326966): long chain base biosynthesis protein 2D [K00654; EC 2.3.1.50]
  OsJ_08792 (4331075): long chain base biosynthesis protein 1B [K00654; EC 2.3.1.50]
  OsJ_10166 (4332274): long chain base biosynthesis protein 1a isoform 1 [K00654; EC 2.3.1.50]
  OsJ_30932 (4348231): long chain base biosynthesis protein 1C [K00654; EC 2.3.1.50]
  OsJ_34042 (4350591): long chain base biosynthesis protein 2A [K00654; EC 2.3.1.50]
  4330439: 3-dehydrosphinganine reductase TSC10A precursor [K04708; EC 1.1.1.102]
  4344485: uncharacterized protein [K17108; EC 3.2.1.45]
  4348876: uncharacterized protein isoform X1 [K17108; EC 3.2.1.45]
  4350171: uncharacterized protein isoform X1 [K17108; EC 3.2.1.45]
  9268048: uncharacterized protein [K17108; EC 3.2.1.45]
  PP2A3 (4328734): serine/threonine-protein phosphatase PP2A-3 catalytic subunit [K04382; EC 3.1.3.16]
  4331747: serine/threonine-protein phosphatase PP2A-4 catalytic subunit-like [K04382; EC 3.1.3.16]
  PP2A2 (4334494): serine/threonine-protein phosphatase PP2A-2 catalytic subunit [K04382; EC 3.1.3.16]
  PP2A1 (4341364): serine/threonine-protein phosphatase PP2A-1 catalytic subunit [K04382; EC 3.1.3.16]
  OsJ_31490 (4348601): serine/threonine-protein phosphatase PP2A-4 catalytic subunit [K04382; EC 3.1.3.16]
  4346507: serine/threonine-protein phosphatase 2A 65 kDa regulatory subunit [K03456]
  4328769: serine/threonine protein phosphatase 2A 55 kDa regulatory subunit
  4341313: serine/threonine protein phosphatase 2A 55 kDa regulatory subunit
  9266142: serine/threonine protein phosphatase 2A 55 kDa regulatory subunit
  9270873: serine/threonine protein phosphatase 2A 55 kDa regulatory subunit
  4328580: serine/threonine protein phosphatase 2A regulatory subunit B''beta [K11583]
  4337821: probable serine/threonine-protein phosphatase 2A regulatory subunit B'' subunit TON2 [K11583]
  4348893: probable serine/threonine protein phosphatase 2A regulatory subunit B''delta [K11583]
  4323870: serine/threonine protein phosphatase 2A 57 kDa regulatory subunit B' kappa isoform-like [K11584]
  4333730: serine/threonine protein phosphatase 2A 57 kDa regulatory subunit B' beta isoform [K11584]
  4334757: serine/threonine protein phosphatase 2A 57 kDa regulatory subunit B' theta isoform [K11584]
  4336207: serine/threonine protein phosphatase 2A 57 kDa regulatory subunit B' theta isoform [K11584]
  4337970: serine/threonine protein phosphatase 2A 57 kDa regulatory subunit B' kappa isoform-like [K11584]
  4339558: serine/threonine protein phosphatase 2A 57 kDa regulatory subunit B' kappa isoform-like [K11584]
  4342912: serine/threonine protein phosphatase 2A 57 kDa regulatory subunit B' theta isoform [K11584]
  4344549: serine/threonine protein phosphatase 2A 57 kDa regulatory subunit B' theta isoform [K11584]
  4347742: serine/threonine protein phosphatase 2A 57 kDa regulatory subunit B' alpha isoform [K11584]
